Tetrahydrofolate interconversion in Mycobacterium scrofulaceum

Class: One-carbon metabolism. Proteins placed by automatic annotation (unreviewed entries).

Member: glycine hydroxymethyltransferase (EC 2.1.2.1). Genes: glyA (BST44_10655, A0A1X0KGD9)
  (6R)-5,10-methylene-5,6,7,8-tetrahydrofolate + glycine + H2O = (6S)-5,6,7,8-tetrahydrofolate + L-serine [RHEA:15481]
Member: methylenetetrahydrofolate dehydrogenase (NADP(+)) (EC 1.5.1.5); methenyltetrahydrofolate cyclohydrolase (EC 3.5.4.9). Genes: folD (BST44_22400, A0A1X0K7C6)
  (6R)-5,10-methylene-5,6,7,8-tetrahydrofolate + NADP(+) = (6R)-5,10-methenyltetrahydrofolate + NADPH [RHEA:22812]
  (6R)-5,10-methenyltetrahydrofolate + H2O = (6R)-10-formyltetrahydrofolate + H(+) [RHEA:23700]
Other members. Genes: BST44_19500 (A0A1X0KBB9)
